Citric Acid Cycle in Bacillus acidiproducens DSM 23148
Subsystem of EMBL GEMs Bacillus acidiproducens DSM 23148, a genome-scale metabolic model of Bacillus acidiproducens DSM 23148. It holds 11 reactions and 19 genes.
The model file names no subsystems; reactions are grouped by the subsystem or pathway that their identifiers have in BiGG, VMH, KEGG or MetaCyc, so a group may be only a fragment of its pathway.

- Fumarate + H2O <-> L-Malate in the cytosol. Fumarase (EC 4.2.1.2), encoded by WP_018662282.1.
- L-Malate + NAD+ <-> H+ + NADH + Oxaloacetate in the cytosol. Malate dehydrogenase (EC 1.1.1.37), encoded by WP_018663045.1 or WP_018663185.1 or WP_018665413.1 or WP_040399990.1.
- Acetyl-CoA + H2O + Oxaloacetate -> Citrate + CoA + H+ in the cytosol. Citrate synthase (EC 2.3.3.3), encoded by WP_018662129.1 or WP_018662530.1.
- Citrate <-> Isocitrate in the cytosol. Aconitase (EC 4.2.1.3), encoded by WP_018663557.1.
- Isocitrate + NADP+ <-> 2-Oxoglutarate + CO2 + NADPH in the cytosol. Isocitrate dehydrogenase (NADP) (EC 1.1.1.42), encoded by WP_018662534.1.
- 2-Oxoglutarate + CoA + NAD+ -> CO2 + NADH + Succinyl-CoA in the cytosol. 2-Oxogluterate dehydrogenase (EC 2.3.1.61), encoded by WP_018662216.1 and WP_018662218.1 and WP_018662961.1.
- ATP + CoA + Succinate <-> ADP + Phosphate + Succinyl-CoA in the cytosol. Succinyl-CoA synthetase (ADP-forming) (EC 6.2.1.5), encoded by WP_018660047.1 and WP_018660048.1.
- 2-Oxoglutarate + H+ -> CO2 + Succinic semialdehyde in the cytosol. 2 oxoglutarate decarboxylase (EC 4.1.1.71), encoded by WP_018665343.1.
- L-Malate + Ubiquinone-8 -> Oxaloacetate + Ubiquinol-8 in the cytosol. Malate dehydrogenase (ubiquinone 8 as acceptor), encoded by WP_018663428.1.
- L-Malate + Menaquinone 8 -> Menaquinol 8 + Oxaloacetate in the cytosol. Malate dehydrogenase (menaquinone 8 as acceptor), encoded by WP_018663428.1.
- FADH2 + Fumarate -> FAD + Succinate in the cytosol. Succinate dehydrogenase (EC 1.3.5.1), encoded by WP_018664926.1 and WP_018664927.1 and WP_018664928.1.